GMP biosynthesis in Frateuria aurantia DSM 6220

Class: Purine metabolism. Proteins placed by automatic annotation (unreviewed entries).

Sub-pathway: GMP from XMP (L-Gln route)
Step 1 of 1: GMP synthase (glutamine-hydrolyzing) (EC 6.3.5.2). Genes: guaA (Fraau_1584, H8L6R7)
  XMP + L-glutamine + ATP + H2O = GMP + L-glutamate + AMP + diphosphate + 2 H(+) [RHEA:11680]
